A KEGG organism pathway
Organism: Sphingomonas sediminicola (Prokaryotes > Bacteria > Alphaproteobacteria > Sphingomonas)
Genes are placed on KEGG's reference pathway by orthology. The organism may not use every step.

## Genes
ssb (H9L14_13390): single-stranded DNA-binding protein [K03111]
recF (H9L14_13460): DNA replication/repair protein RecF [K03629]
recO (H9L14_08360): DNA repair protein RecO [K03584]
recA (H9L14_07210): recombinase RecA [K03553]
ruvA (H9L14_01320): Holliday junction branch migration protein RuvA [K03550]
ruvC (H9L14_01325): crossover junction endodeoxyribonuclease RuvC [K01159; EC 3.1.21.10]
H9L14_13450: DNA polymerase III subunit beta [K02338; EC 2.7.7.7]
H9L14_13070: DNA polymerase III subunit delta [K02340; EC 2.7.7.7]
H9L14_06235: DNA polymerase III subunit delta' [K02341; EC 2.7.7.7]
dnaQ (H9L14_13130): DNA polymerase III subunit epsilon [K02342; EC 2.7.7.7]

Name of this pathway: Homologous recombination - Sphingomonas sediminicola
KEGG pathway ssed03440
Class: Genetic Information Processing > Replication and repair
